A KEGG organism pathway
Organism: Nitrosopumilus sp. K4 (Prokaryotes > Archaea > Nitrososphaerota > Nitrosopumilus)
Projected from a reference pathway through KEGG orthologs, so not all of it need apply to this organism.

## Reactions
* 5-Oxopentanoate <=> Glutarate. 5-Oxopentanoate + NAD+ + H2O <=> Glutarate + NADH + H+ (R02401, EC 1.2.1.20). Catalysed by succinate-semialdehyde dehydrogenase / glutarate-semialdehyde dehydrogenase: NsoK4_00220.
* (S)-2-Hydroxyglutarate => 2-Oxoglutarate. (S)-2-Hydroxyglutarate + Quinone <=> 2-Oxoglutarate + Hydroquinone (R12217, EC 1.1.5.13). Catalysed by (S)-2-hydroxyglutarate dehydrogenase: NsoK4_06375.
* Acetoacetyl-CoA => Acetyl-CoA. 2 Acetyl-CoA <=> CoA + Acetoacetyl-CoA (R00238, EC 2.3.1.9). Catalysed by acetyl-CoA C-acetyltransferase: NsoK4_00090, NsoK4_04060.

The pathway described above: Lysine degradation - Nitrosopumilus sp. K4
KEGG pathway nip00310
Class: Metabolism > Amino acid metabolism
